Spondyloepimetaphyseal Dysplasia, Isidor-Toutain Type
Mus musculus, Rat Genome Database disease ontology annotations

Identifier: DOID:9006652
Synonyms: RPL13-related condition; SEMDIST
Parent terms: is a spondyloepimetaphyseal dysplasia
Evidence codes: ISO sequence orthology

Genes annotated directly (1):
- Rpl13 (ribosomal protein L13): ISO from OMIM; ISO from ClinVar PMID:23956136
